EMBL GEMs Verrucomicrobium spinosum DSM 4136 JCM 18804: Transport, extracellular
Organism: Verrucomicrobium spinosum DSM 4136 JCM 18804
40 reactions and 19 genes.
The model file names no subsystems; reactions are grouped by the subsystem or pathway that their identifiers have in BiGG, VMH, KEGG or MetaCyc, so a group may be only a fragment of its pathway.

reaction | equation | compartment | EC | gene rule | PMID
Acetaldehyde reversible transport | Acetaldehyde [extracellular space] <=> Acetaldehyde [cytosol] | several | - | none (spontaneous) | -
N-acetylneuraminate proton symport | N-Acetylneuraminate [extracellular space] + H+ [extracellular space] => N-Acetylneuraminate [cytosol] + H+ [cytosol] | several | - | WP_009959856.1 | -
L arganine reversible transport via proton symport | L-Arginine [extracellular space] + H+ [extracellular space] => L-Arginine [cytosol] + H+ [cytosol] | several | - | WP_009965095.1 | -
ARGtiDF | L-Arginine [extracellular space] <=> L-Arginine [cytosol] | several | - | WP_009965095.1 | -
Aspartate transport via proton symport (2 H) | L-Aspartate [extracellular space] + 2 H+ [extracellular space] => L-Aspartate [cytosol] + 2 H+ [cytosol] | several | - | WP_009965980.1 | -
Benzoate transport (diffusion) | Benzoate [extracellular space] <=> Benzoate [cytosol] | several | - | none (spontaneous) | -
CO2 transporter via diffusion | CO2 [extracellular space] <=> CO2 [cytosol] | several | - | none (spontaneous) | -
D lactate transport via proton symport | H+ [extracellular space] + D-Lactate [extracellular space] <=> H+ [cytosol] + D-Lactate [cytosol] | several | - | WP_009966114.1 | -
Deoxyribose transport via ABC system | ATP [cytosol] + H2O [cytosol] + Deoxyribose [extracellular space] => ADP [cytosol] + H+ [cytosol] + Phosphate [cytosol] + Deoxyribose [cytosol] | several | - | - | -
Fumarate transport via proton symport (2 H) | Fumarate [extracellular space] + 2 H+ [extracellular space] => Fumarate [cytosol] + 2 H+ [cytosol] | several | - | WP_009965980.1 | -
Glyceraldehyde facilitated diffusion | D-Glyceraldehyde [extracellular space] <=> D-Glyceraldehyde [cytosol] | several | - | WP_009960322.1 | -
Glycolate transport via proton symport, reversible | Glycolate [extracellular space] + H+ [extracellular space] <=> Glycolate [cytosol] + H+ [cytosol] | several | - | WP_009966114.1 | -
Glycerol transport via channel | Glycerol [cytosol] <=> Glycerol [extracellular space] | several | - | WP_009960322.1 | -
Glutathione transport | Reduced glutathione [extracellular space] => Reduced glutathione [cytosol] | several | - | - | -
Guanine reversible transport via proton symport | Guanine [extracellular space] + H+ [extracellular space] => Guanine [cytosol] + H+ [cytosol] | several | - | WP_009963272.1 | -
H2O transport via diffusion | H2O [extracellular space] <=> H2O [cytosol] | several | - | WP_044134401.1 (can also be spontaneous) | -
H2St | Hydrogen sulfide [extracellular space] <=> Hydrogen sulfide [cytosol] | several | - | none (spontaneous) | -
Hypoxanthine reversible transport via proton symport | H+ [extracellular space] + Hypoxanthine [extracellular space] => H+ [cytosol] + Hypoxanthine [cytosol] | several | - | WP_009963272.1 | -
Indole transport via proton symport, reversible | H+ [extracellular space] + Indole [extracellular space] <=> H+ [cytosol] + Indole [cytosol] | several | - | - | -
Potassium reversible transport  via proton symport | H+ [extracellular space] + Potassium [extracellular space] => H+ [cytosol] + Potassium [cytosol] | several | - | WP_009957920.1 or WP_009959836.1 or WP_009960506.1 | -
Lactose transport via proton symport | H+ [extracellular space] + Lactose [extracellular space] <=> H+ [cytosol] + Lactose [cytosol] | several | - | - | -
L lactate reversible transport via proton symport | H+ [extracellular space] + L-Lactate [extracellular space] <=> H+ [cytosol] + L-Lactate [cytosol] | several | - | WP_009959856.1 or WP_009966114.1 | -
LYStiDF | L-Lysine [extracellular space] <=> L-Lysine [cytosol] | several | - | WP_009965095.1 | -
Malate transport via proton symport (2 H) | 2 H+ [extracellular space] + L-Malate [extracellular space] => 2 H+ [cytosol] + L-Malate [cytosol] | several | - | WP_009965980.1 | -
Ammonia reversible transport | Ammonium [extracellular space] <=> Ammonium [cytosol] | several | - | none (spontaneous) | -
NMN permease | NMN [extracellular space] => NMN [cytosol] | several | - | WP_009957987.1 | -
NO transport (diffusion) | Nitric oxide [extracellular space] <=> Nitric oxide [cytosol] | several | - | - | -
O2 transport  diffusion | O2 [extracellular space] <=> O2 [cytosol] | several | - | none (spontaneous) | -
Phosphate reversible transport via symport | H+ [extracellular space] + Phosphate [extracellular space] <=> H+ [cytosol] + Phosphate [cytosol] | several | - | WP_009958452.1 or WP_009965981.1 | -
Pantothenate reversible transport via proton symport | H+ [extracellular space] + (R)-Pantothenate [extracellular space] <=> H+ [cytosol] + (R)-Pantothenate [cytosol] | several | - | WP_009958444.1 | -
L proline reversible transport via proton symport | H+ [extracellular space] + L-Proline [extracellular space] <=> H+ [cytosol] + L-Proline [cytosol] | several | - | WP_081452339.1 | -
Na+/Proline-L symporter | Sodium [extracellular space] + L-Proline [extracellular space] => Sodium [cytosol] + L-Proline [cytosol] | several | - | WP_009961406.1 | -
Pyruvate transport in via proton symport | H+ [extracellular space] + Pyruvate [extracellular space] <=> H+ [cytosol] + Pyruvate [cytosol] | several | - | WP_009959856.1 | -
SO4t4 2 | 2 Sodium [extracellular space] + Sulfate [extracellular space] => 2 Sodium [cytosol] + Sulfate [cytosol] | several | - | WP_009964138.1 | -
Spermidine transport out via proton antiport | Spermidine [cytosol] + H+ [extracellular space] => H+ [cytosol] + Spermidine [extracellular space] | several | - | WP_009964257.1 | -
Succinate transport via proton symport (2 H) | 2 H+ [extracellular space] + Succinate [extracellular space] => 2 H+ [cytosol] + Succinate [cytosol] | several | - | WP_009965980.1 | -
Urea transport via facilitate diffusion | Urea [extracellular space] <=> Urea [cytosol] | several | - | WP_009960322.1 | -
Xanthine reversible transport | Xanthine [extracellular space] <=> Xanthine [cytosol] | several | - | - | -
Ornithine transport via diffusion | Ornithine [extracellular space] <=> Ornithine [cytosol] | several | - | WP_009965095.1 | -
Putrescine/ornithine antiporter | Ornithine [cytosol] + Putrescine [extracellular space] <=> Putrescine [cytosol] + Ornithine [extracellular space] | several | - | WP_081452386.1 | -

Genes: WP_009959856.1, WP_009965095.1, WP_009965980.1, WP_009966114.1, WP_009960322.1, WP_009963272.1, WP_044134401.1, WP_009957920.1, WP_009959836.1, WP_009960506.1, WP_009957987.1, WP_009958452.1, WP_009965981.1, WP_009958444.1, WP_081452339.1, WP_009961406.1, WP_081452386.1, WP_009964138.1, WP_009964257.1